A KEGG organism pathway
Organism: Nannospalax galili (Upper Galilee mountains blind mole rat) (Eukaryotes > Animals > Mammals > Rodents)
The steps and any description are KEGG's general ones. This genome's genes are matched to them by orthology.

## Reaction sequence 1
Step 1: Palmitoyl-CoA => trans-Hexadec-2-enoyl-CoA. Palmitoyl-CoA + FAD <=> trans-Hexadec-2-enoyl-CoA + FADH2 (R01279, EC 1.3.3.6, 1.3.8.7, 1.3.8.8, 1.3.8.9). Catalysed by acyl-CoA oxidase: Acox1 (103732704), Acox3 (103733928); acyl-CoA dehydrogenase: Acadm (103746470); long-chain-acyl-CoA dehydrogenase: Acadl (103744464); very long chain acyl-CoA dehydrogenase: Acadvl (103752159).
Step 2: trans-Hexadec-2-enoyl-CoA <=> (S)-3-Hydroxyhexadecanoyl-CoA. (S)-3-Hydroxyhexadecanoyl-CoA <=> trans-Hexadec-2-enoyl-CoA + H2O (R04738, EC 4.2.1.17). Catalysed by enoyl-CoA hydratase: Echs1 (103725841); enoyl-CoA hydratase / 3-hydroxyacyl-CoA dehydrogenase / 3,2-trans-enoyl-CoA isomerase: Ehhadh (103732668); enoyl-CoA hydratase / long-chain 3-hydroxyacyl-CoA dehydrogenase: Hadha (103735655).
Step 3: (S)-3-Hydroxyhexadecanoyl-CoA <=> 3-Oxopalmitoyl-CoA. (S)-3-Hydroxyhexadecanoyl-CoA + NAD+ <=> 3-Oxopalmitoyl-CoA + NADH + H+ (R04737, EC 1.1.1.211, 1.1.1.35). Catalysed by 3-hydroxyacyl-CoA dehydrogenase: Hadh (103742549); enoyl-CoA hydratase / 3-hydroxyacyl-CoA dehydrogenase / 3,2-trans-enoyl-CoA isomerase: Ehhadh; enoyl-CoA hydratase / long-chain 3-hydroxyacyl-CoA dehydrogenase: Hadha.
Step 4: 3-Oxopalmitoyl-CoA <=> Tetradecanoyl-CoA + Acetyl-CoA. Tetradecanoyl-CoA + Acetyl-CoA <=> CoA + 3-Oxopalmitoyl-CoA (R03991, EC 2.3.1.16). Catalysed by acetyl-CoA acyltransferase 2: Acaa2 (103724572); acetyl-CoA acyltransferase: Hadhb (103735656); acetyl-CoA acyltransferase 1: 103744661, 103751604.
Step 5: Tetradecanoyl-CoA => trans-Tetradec-2-enoyl-CoA. Tetradecanoyl-CoA + FAD <=> trans-Tetradec-2-enoyl-CoA + FADH2 (R03990, EC 1.3.3.6, 1.3.8.7, 1.3.8.8, 1.3.8.9). Catalysed by acyl-CoA oxidase: Acox1, Acox3; acyl-CoA dehydrogenase: Acadm; long-chain-acyl-CoA dehydrogenase: Acadl; very long chain acyl-CoA dehydrogenase: Acadvl.
Step 6: trans-Tetradec-2-enoyl-CoA <=> (S)-3-Hydroxytetradecanoyl-CoA. (S)-3-Hydroxytetradecanoyl-CoA <=> trans-Tetradec-2-enoyl-CoA + H2O (R04740, EC 4.2.1.17). Catalysed by enoyl-CoA hydratase: Echs1; enoyl-CoA hydratase / 3-hydroxyacyl-CoA dehydrogenase / 3,2-trans-enoyl-CoA isomerase: Ehhadh; enoyl-CoA hydratase / long-chain 3-hydroxyacyl-CoA dehydrogenase: Hadha.
Step 7: (S)-3-Hydroxytetradecanoyl-CoA <=> 3-Oxotetradecanoyl-CoA. (S)-3-Hydroxytetradecanoyl-CoA + NAD+ <=> 3-Oxotetradecanoyl-CoA + NADH (R04739, EC 1.1.1.211, 1.1.1.35). Catalysed by 3-hydroxyacyl-CoA dehydrogenase: Hadh; enoyl-CoA hydratase / 3-hydroxyacyl-CoA dehydrogenase / 3,2-trans-enoyl-CoA isomerase: Ehhadh; enoyl-CoA hydratase / long-chain 3-hydroxyacyl-CoA dehydrogenase: Hadha.
Step 8: 3-Oxotetradecanoyl-CoA <=> Lauroyl-CoA + Acetyl-CoA. Lauroyl-CoA + Acetyl-CoA <=> CoA + 3-Oxotetradecanoyl-CoA (R03858, EC 2.3.1.16). Catalysed by acetyl-CoA acyltransferase 2: Acaa2; acetyl-CoA acyltransferase: Hadhb; acetyl-CoA acyltransferase 1: 103744661, 103751604.
Step 9: Lauroyl-CoA => 2-trans-Dodecenoyl-CoA. Lauroyl-CoA + FAD <=> 2-trans-Dodecenoyl-CoA + FADH2 (R03857, EC 1.3.3.6, 1.3.8.7, 1.3.8.8). Catalysed by acyl-CoA oxidase: Acox1, Acox3; acyl-CoA dehydrogenase: Acadm; long-chain-acyl-CoA dehydrogenase: Acadl.
Step 10: 2-trans-Dodecenoyl-CoA <=> (S)-3-Hydroxydodecanoyl-CoA. (S)-3-Hydroxydodecanoyl-CoA <=> 2-trans-Dodecenoyl-CoA + H2O (R04170, EC 4.2.1.17). Catalysed by enoyl-CoA hydratase: Echs1; enoyl-CoA hydratase / 3-hydroxyacyl-CoA dehydrogenase / 3,2-trans-enoyl-CoA isomerase: Ehhadh; enoyl-CoA hydratase / long-chain 3-hydroxyacyl-CoA dehydrogenase: Hadha.
Step 11: (S)-3-Hydroxydodecanoyl-CoA <=> 3-Oxododecanoyl-CoA. (S)-3-Hydroxydodecanoyl-CoA + NAD+ <=> 3-Oxododecanoyl-CoA + NADH + H+ (R04741, EC 1.1.1.211, 1.1.1.35). Catalysed by 3-hydroxyacyl-CoA dehydrogenase: Hadh; enoyl-CoA hydratase / 3-hydroxyacyl-CoA dehydrogenase / 3,2-trans-enoyl-CoA isomerase: Ehhadh; enoyl-CoA hydratase / long-chain 3-hydroxyacyl-CoA dehydrogenase: Hadha.
Step 12: 3-Oxododecanoyl-CoA <=> Decanoyl-CoA + Acetyl-CoA. Decanoyl-CoA + Acetyl-CoA <=> CoA + 3-Oxododecanoyl-CoA (R04742, EC 2.3.1.16). Catalysed by acetyl-CoA acyltransferase 2: Acaa2; acetyl-CoA acyltransferase: Hadhb; acetyl-CoA acyltransferase 1: 103744661, 103751604.
Step 13: Decanoyl-CoA => trans-Dec-2-enoyl-CoA. Decanoyl-CoA + FAD <=> trans-Dec-2-enoyl-CoA + FADH2 (R04754, EC 1.3.3.6, 1.3.8.7, 1.3.8.8). Catalysed by acyl-CoA oxidase: Acox1, Acox3; acyl-CoA dehydrogenase: Acadm; long-chain-acyl-CoA dehydrogenase: Acadl.
Step 14: trans-Dec-2-enoyl-CoA <=> (S)-Hydroxydecanoyl-CoA. (S)-Hydroxydecanoyl-CoA <=> trans-Dec-2-enoyl-CoA + H2O (R04744, EC 4.2.1.17). Catalysed by enoyl-CoA hydratase: Echs1; enoyl-CoA hydratase / 3-hydroxyacyl-CoA dehydrogenase / 3,2-trans-enoyl-CoA isomerase: Ehhadh; enoyl-CoA hydratase / long-chain 3-hydroxyacyl-CoA dehydrogenase: Hadha.
Step 15: (S)-Hydroxydecanoyl-CoA <=> 3-Oxodecanoyl-CoA. (S)-Hydroxydecanoyl-CoA + NAD+ <=> 3-Oxodecanoyl-CoA + NADH + H+ (R04743, EC 1.1.1.211, 1.1.1.35). Catalysed by 3-hydroxyacyl-CoA dehydrogenase: Hadh; enoyl-CoA hydratase / 3-hydroxyacyl-CoA dehydrogenase / 3,2-trans-enoyl-CoA isomerase: Ehhadh; enoyl-CoA hydratase / long-chain 3-hydroxyacyl-CoA dehydrogenase: Hadha.
Step 16: 3-Oxodecanoyl-CoA <=> Octanoyl-CoA + Acetyl-CoA. Octanoyl-CoA + Acetyl-CoA <=> CoA + 3-Oxodecanoyl-CoA (R03778, EC 2.3.1.16). Catalysed by acetyl-CoA acyltransferase 2: Acaa2; acetyl-CoA acyltransferase: Hadhb; acetyl-CoA acyltransferase 1: 103744661, 103751604.
Step 17: Octanoyl-CoA => trans-Oct-2-enoyl-CoA. Octanoyl-CoA + FAD <=> trans-Oct-2-enoyl-CoA + FADH2 (R03777, EC 1.3.3.6, 1.3.8.7, 1.3.8.8). Catalysed by acyl-CoA oxidase: Acox1, Acox3; acyl-CoA dehydrogenase: Acadm; long-chain-acyl-CoA dehydrogenase: Acadl.
Step 18: trans-Oct-2-enoyl-CoA <=> (S)-3-Hydroxyoctanoyl-CoA. (S)-3-Hydroxyoctanoyl-CoA <=> trans-Oct-2-enoyl-CoA + H2O (R04746, EC 4.2.1.17). Catalysed by enoyl-CoA hydratase: Echs1; enoyl-CoA hydratase / 3-hydroxyacyl-CoA dehydrogenase / 3,2-trans-enoyl-CoA isomerase: Ehhadh; enoyl-CoA hydratase / long-chain 3-hydroxyacyl-CoA dehydrogenase: Hadha.
Step 19: (S)-3-Hydroxyoctanoyl-CoA <=> 3-Oxooctanoyl-CoA. (S)-3-Hydroxyoctanoyl-CoA + NAD+ <=> 3-Oxooctanoyl-CoA + NADH + H+ (R04745, EC 1.1.1.211, 1.1.1.35). Catalysed by 3-hydroxyacyl-CoA dehydrogenase: Hadh; enoyl-CoA hydratase / 3-hydroxyacyl-CoA dehydrogenase / 3,2-trans-enoyl-CoA isomerase: Ehhadh; enoyl-CoA hydratase / long-chain 3-hydroxyacyl-CoA dehydrogenase: Hadha.
Step 20: 3-Oxooctanoyl-CoA <=> Hexanoyl-CoA + Acetyl-CoA. Hexanoyl-CoA + Acetyl-CoA <=> CoA + 3-Oxooctanoyl-CoA (R04747, EC 2.3.1.16). Catalysed by acetyl-CoA acyltransferase 2: Acaa2; acetyl-CoA acyltransferase: Hadhb; acetyl-CoA acyltransferase 1: 103744661, 103751604.
Step 21: Hexanoyl-CoA => trans-Hex-2-enoyl-CoA. Hexanoyl-CoA + FAD <=> trans-Hex-2-enoyl-CoA + FADH2 (R04751, EC 1.3.3.6, 1.3.8.1, 1.3.8.5, 1.3.8.7, 1.3.8.8). Catalysed by acyl-CoA oxidase: Acox1, Acox3; butyryl-CoA dehydrogenase: Acads (103740119); acyl-CoA dehydrogenase: Acadm; long-chain-acyl-CoA dehydrogenase: Acadl; short-chain 2-methylacyl-CoA dehydrogenase: Acadsb (103729261).
Step 22: trans-Hex-2-enoyl-CoA <=> (S)-Hydroxyhexanoyl-CoA. (S)-Hydroxyhexanoyl-CoA <=> trans-Hex-2-enoyl-CoA + H2O (R04749, EC 4.2.1.17). Catalysed by enoyl-CoA hydratase: Echs1; enoyl-CoA hydratase / 3-hydroxyacyl-CoA dehydrogenase / 3,2-trans-enoyl-CoA isomerase: Ehhadh; enoyl-CoA hydratase / long-chain 3-hydroxyacyl-CoA dehydrogenase: Hadha.
Step 23: (S)-Hydroxyhexanoyl-CoA <=> 3-Oxohexanoyl-CoA. (S)-Hydroxyhexanoyl-CoA + NAD+ <=> 3-Oxohexanoyl-CoA + NADH + H+ (R04748, EC 1.1.1.211, 1.1.1.35). Catalysed by 3-hydroxyacyl-CoA dehydrogenase: Hadh; enoyl-CoA hydratase / 3-hydroxyacyl-CoA dehydrogenase / 3,2-trans-enoyl-CoA isomerase: Ehhadh; enoyl-CoA hydratase / long-chain 3-hydroxyacyl-CoA dehydrogenase: Hadha.
Step 24: 3-Oxohexanoyl-CoA <=> Butanoyl-CoA + Acetyl-CoA. Acetyl-CoA + Butanoyl-CoA <=> CoA + 3-Oxohexanoyl-CoA (R01177, EC 2.3.1.16, 2.3.1.9). Catalysed by acetyl-CoA C-acetyltransferase: Acat1 (103731333), 103734796, 103734798; acetyl-CoA acyltransferase 2: Acaa2; acetyl-CoA acyltransferase: Hadhb; acetyl-CoA acyltransferase 1: 103744661, 103751604.
Step 25: Butanoyl-CoA => Crotonoyl-CoA. Butanoyl-CoA + FAD <=> FADH2 + Crotonoyl-CoA (R01175, EC 1.3.3.6, 1.3.8.1, 1.3.8.7). Catalysed by acyl-CoA oxidase: Acox1, Acox3; butyryl-CoA dehydrogenase: Acads; acyl-CoA dehydrogenase: Acadm; short-chain 2-methylacyl-CoA dehydrogenase: Acadsb.
Step 26: Crotonoyl-CoA <=> (S)-3-Hydroxybutanoyl-CoA. (S)-3-Hydroxybutanoyl-CoA <=> Crotonoyl-CoA + H2O (R03026, EC 4.2.1.17). Catalysed by enoyl-CoA hydratase: Echs1; enoyl-CoA hydratase / 3-hydroxyacyl-CoA dehydrogenase / 3,2-trans-enoyl-CoA isomerase: Ehhadh; enoyl-CoA hydratase / long-chain 3-hydroxyacyl-CoA dehydrogenase: Hadha.
Step 27: (S)-3-Hydroxybutanoyl-CoA <=> Acetoacetyl-CoA. (S)-3-Hydroxybutanoyl-CoA + NAD+ <=> Acetoacetyl-CoA + NADH + H+ (R01975, EC 1.1.1.35). Catalysed by 3-hydroxyacyl-CoA dehydrogenase: Hadh; enoyl-CoA hydratase / 3-hydroxyacyl-CoA dehydrogenase / 3,2-trans-enoyl-CoA isomerase: Ehhadh.
Step 28: Acetoacetyl-CoA <=> Acetyl-CoA. 2 Acetyl-CoA <=> CoA + Acetoacetyl-CoA (R00238, EC 2.3.1.16, 2.3.1.9). Catalysed by acetyl-CoA C-acetyltransferase: Acat1, 103734796, 103734798; acetyl-CoA acyltransferase 2: Acaa2; acetyl-CoA acyltransferase: Hadhb; acetyl-CoA acyltransferase 1: 103744661, 103751604.

## Further reactions
Hexadecanoic acid <=> Palmitoyl-CoA. ATP + Hexadecanoic acid + CoA <=> AMP + Palmitoyl-CoA + Diphosphate (R01280, EC 6.2.1.3). Catalysed by long-chain-fatty-acid---CoA ligase: Acsl3 (103727775), Acsl5 (103731745), Acsl6 (103747021), Acsl4 (103750023), Acsl1 (103750478); long-chain-fatty-acid---CoA ligase: Acsbg1 (103726022), Acsbg2 (103737385).
L-Palmitoylcarnitine => Palmitoyl-CoA. Palmitoyl-CoA + L-Carnitine <=> CoA + L-Palmitoylcarnitine (R01923, EC 2.3.1.21). Catalysed by carnitine O-palmitoyltransferase 1, liver isoform: Cpt1a (103744525); carnitine O-palmitoyltransferase 2: Cpt2 (103730274); carnitine O-palmitoyltransferase 1, muscle isoform: Cpt1b (103735491); carnitine O-palmitoyltransferase 1, brain isoform: Cpt1c (103743677).
Glutaryl-CoA => Crotonoyl-CoA. Glutaryl-CoA + FAD <=> FADH2 + Crotonoyl-CoA + CO2 (R02487, EC 1.3.8.6). Catalysed by glutaryl-CoA dehydrogenase: Gcdh (103751876).
cis,cis-3,6-Dodecadienoyl-CoA <=> trans,cis-Lauro-2,6-dienoyl-CoA (R04756, EC 5.3.3.8). Catalysed by enoyl-CoA hydratase / 3-hydroxyacyl-CoA dehydrogenase / 3,2-trans-enoyl-CoA isomerase: Ehhadh; Delta3-Delta2-enoyl-CoA isomerase: Eci1 (103743806); Delta3-Delta2-enoyl-CoA isomerase: Eci2 (103732926).
Primary alcohol <=> Aldehyde. Primary alcohol + NAD+ <=> Aldehyde + NADH + H+ (R00623, EC 1.1.1.1). Catalysed by S-(hydroxymethyl)glutathione dehydrogenase / alcohol dehydrogenase: Adh5 (103728053); alcohol dehydrogenase 1/7: Adh1c (103728047), 103728080; alcohol dehydrogenase 6: 103728050; alcohol dehydrogenase 4: Adh4 (103728051).
Aldehyde <=> Fatty acid. Aldehyde + NAD+ + H2O <=> Fatty acid + NADH + H+ (R00631, EC 1.2.1.3). Catalysed by aldehyde dehydrogenase (NAD+): Aldh3a2 (103724817), Aldh16a1 (103743662), Aldh2 (103745571), Aldh1b1 (103745707); aldehyde dehydrogenase family 9 member A1: Aldh9a1 (103746122); aldehyde dehydrogenase family 7 member A1: Aldh7a1 (103740420).
Fatty acid => omega-Hydroxy fatty acid. Fatty acid + Oxygen + [Reduced NADPH---hemoprotein reductase] <=> omega-Hydroxy fatty acid + [Oxidized NADPH---hemoprotein reductase] + H2O (R01348, EC 1.14.14.80). Catalysed by long-chain fatty acid omega-monooxygenase: 103742710; long-chain fatty acid omega-monooxygenase: 103740657.

Name of this pathway: Fatty acid degradation - Nannospalax galili (Upper Galilee mountains blind mole rat)
KEGG pathway ngi00071
Class: Metabolism > Lipid metabolism

## Modules complete in this genome
beta-Oxidation, acyl-CoA synthesis (M00086)
beta-Oxidation (M00087)
